A KEGG organism pathway
Organism: Pukyongia salina (Prokaryotes > Bacteria > Bacteroidota > Pukyongia)
Projected from a reference pathway through KEGG orthologs, so not all of it need apply to this organism.

Reactions:
  D-Glucose 1-phosphate => dTDP-glucose. dTTP + D-Glucose 1-phosphate <=> Diphosphate + dTDP-glucose (R02328, EC 2.7.7.24). Catalysed by glucose-1-phosphate thymidylyltransferase: rfbA (C5O00_05310), C5O00_05490, C5O00_05875.
  dTDP-glucose => dTDP-4-oxo-6-deoxy-D-glucose. dTDP-glucose <=> dTDP-4-oxo-6-deoxy-D-glucose + H2O (R06513, EC 4.2.1.46). Catalysed by dTDP-glucose 4,6-dehydratase: rfbB (C5O00_05305), C5O00_05375.

Compounds on the reference map, across all species:
D-Glucose 1-phosphate; dTDP-glucose; dTDP-4-amino-4,6-dideoxy-D-glucose; Acarbose; dTDP-4-oxo-6-deoxy-D-glucose; Validamycin A; 2-epi-5-epi-Valiolone; 2-epi-5-epi-Valiolone 7-phosphate; 5-epi-Valiolone 7-phosphate; 5-epi-Valiolone; 2-Keto-5-epi-valiolone; Valienone; Valienone 7-phosphate; Salbostatin; Cetoniacytone A; Validoxylamine A; alpha-D-Sedoheptulopyranose 7-phosphate; Acarbose 7IV-phosphate; 5-epi-Valiolol 7-phosphate; 1-epi-Valienol 7-phosphate; 1,7-Diphospho-1-epi-valienol; NDP-1-epi-valienol 7-phosphate; dTDP-acarviose-7-phosphate; 1-epi-Valienol 1-phosphate; NDP-1-epi-valienol; Salbostatin 6'-phosphate; Validamine 7-phosphate; Validone 7-phosphate; Validoxylamine A 7'-phosphate; 2-Amino-5-epi-valiolone; 2-Aminovalienone; Cetoniacytone B; Validamycin B; Valienol 1-phosphate; GDP-valienol; Valienol 7-phosphate

The pathway described above: Acarbose and validamycin biosynthesis - Pukyongia salina
KEGG pathway aue00525
Class: Metabolism > Biosynthesis of other secondary metabolites

Related pathways:
  Pentose phosphate pathway; Amino sugar and nucleotide sugar metabolism
